LPS core biosynthesis in Dyella monticola

Class: Bacterial outer membrane biogenesis. Proteins placed by automatic annotation (unreviewed entries).

Member: lipid IVA 3-deoxy-D-manno-octulosonic acid transferase (EC 2.4.99.12). Genes: DWU98_14505 (A0A370WVG6)
  lipid IVA (E. coli) + CMP-3-deoxy-beta-D-manno-octulosonate = alpha-Kdo-(2->6)-lipid IVA (E. coli) + CMP + H(+) [RHEA:28066]
Member: 3-deoxy-D-manno-octulosonic acid kinase (EC 2.7.1.166). Genes: kdkA (DWU98_14055, A0A370WX85)
  an alpha-Kdo-(2->6)-lipid IVA + ATP = a 4-O-phospho-alpha-Kdo-(2->6)-lipid IVA + ADP + H(+) [RHEA:74271]
